2797506.3 (emmamglass/ProbioticsAndWomensHealth): Terpenoid backbone biosynthesis
Organism: Enterobacter dykesii
11 reactions and 12 genes.
The model file names no subsystems; reactions are grouped by the subsystem or pathway that their identifiers have in BiGG, VMH, KEGG or MetaCyc, so a group may be only a fragment of its pathway.
The model names genes by KEGG entries, such as ern:BFV67_17485. These are probably homologs, not this organism's own genes.

1. 2-C-methyl-D-erythritol 2,4-cyclodiphosphate synthase, EC 4.6.1.12
   2-C-methyl-D-erythritol2-4-cyclodiphosphate + CMP → 2-phospho-4--cytidine5-diphospho-2-C-methyl-D-erythritol  (cytosol)
   Genes: ern:BFV67_17485

2. Cdp-Me Kinase, EC 2.7.1.148
   4--cytidine5-diphospho-2-C-methyl-D-erythritol + ATP ⇌ ADP + H+ + 2-phospho-4--cytidine5-diphospho-2-C-methyl-D-erythritol  (cytosol)
   Genes: eau:DI57_06150 or dji:CH75_14635

3. 1-Deoxy-D-xylulose-5-phosphate isomeroreductase, EC 1.1.1.267
   2-C-methyl-D-erythritol4-phosphate + NADP ⇌ NADPH + H+ + 1-deoxy-D-xylulose5-phosphate  (cytosol)
   Genes: eau:DI57_14550

4. (E)-4-hydroxy-3-methylbut-2-en-1-yl-diphosphate:oxidized ferredoxin, EC 1.17.7.1
   2 H+ + 2-C-methyl-D-erythritol2-4-cyclodiphosphate + 2 Reducedferredoxin ⇌ H2O + 1-Hydroxy-2-methyl-2-butenyl 4-diphosphate + 2 Oxidizedferredoxin  (cytosol)
   Genes: eau:DI57_02775

5. (E)-4-hydroxy-3-methylbut-2-en-1-yl diphosphate reductase, EC 1.17.1.2
   1-Hydroxy-2-methyl-2-butenyl 4-diphosphate + NADH + H+ → DMAPP + H2O + NAD  (cytosol)
   Genes: ecli:ECNIH5_03430 or sth:STH1670

6. Isopentenylpyrophosphate Isomerase, EC 5.3.3.2
   Isopentenyldiphosphate ⇌ DMAPP  (cytosol)
   Genes: fmr:Fuma_04616 or lni:CWR52_16750

7. (2E,6E)-farnesyl diphosphate synthetase, EC 2.5.1.1
   Isopentenyldiphosphate + DMAPP → PPi + H+ + Geranyldiphosphate  (cytosol)
   Genes: ern:BFV67_04615

8. (2E,6E)-farnesyl diphosphate synthase, EC 2.5.1.10
   Geranyldiphosphate + Isopentenyldiphosphate → PPi + H+ + Farnesyldiphosphate  (cytosol)
   Genes: ern:BFV67_04615

9. (2E,6E)-Farnesyl-Diphosphate:Isopentenyl-Diphosphate Farnesyltranstransferase (Adding 5 Isopentenyl Units), EC 2.5.1.90
   5 Isopentenyldiphosphate + Farnesyldiphosphate → Farnesylfarnesylgeraniol + 5 PPi + 5 H+  (cytosol)
   Genes: enx:NI40_019730

10. (E)-4-hydroxy-3-methylbut-2-en-1-yl diphosphate reductase, EC 1.17.1.2
   NADPH + H+ + 1-Hydroxy-2-methyl-2-butenyl 4-diphosphate → Isopentenyldiphosphate + H2O + NADP  (cytosol)
   Genes: ecli:ECNIH5_03430 or sth:STH1670

11. Di-Trans,Poly-Cis-Decaprenyl-Diphosphate:Isopentenyl-Diphosphate, EC 2.5.1.31
   trans,trans,cis-Geranylgeranyl diphosphate + 7 Isopentenyldiphosphate → 7 PPi + 7 H+ + Bactoprenyl diphosphate  (cytosol)
   Genes: lni:CWR52_08100

Genes: ern:BFV67_17485, ecli:ECNIH5_03430, sth:STH1670, fmr:Fuma_04616, lni:CWR52_16750, eau:DI57_14550, ern:BFV67_04615, eau:DI57_06150, dji:CH75_14635, enx:NI40_019730, eau:DI57_02775, lni:CWR52_08100